Organism: Pseudosporangium ferrugineum. Proteins placed by automatic annotation (unreviewed entries).

Member: glutathione gamma-glutamate hydrolase (EC 3.4.19.13); gamma-glutamyltransferase (EC 2.3.2.2). Genes: CLV70_110273 (A0A2T0S2M7)
  an S-substituted glutathione + H2O = an S-substituted L-cysteinylglycine + L-glutamate [RHEA:59468]
  glutathione + H2O = L-cysteinylglycine + L-glutamate [RHEA:28807]
  an N-terminal (5-L-glutamyl)-[peptide] + an alpha-amino acid = 5-L-glutamyl amino acid + an N-terminal L-alpha-aminoacyl-[peptide] [RHEA:23904]

Pathway: glutathione metabolism (sulfur metabolism) in Pseudosporangium ferrugineum.
